KBase model GCF_000968055.1: Lysine biosynthesis
Organism: Alteracholeplasma palmae J233
5 reactions.
The model file names no subsystems; reactions are grouped by the subsystem or pathway that their identifiers have in BiGG, VMH, KEGG or MetaCyc, so a group may be only a fragment of its pathway.

1. rxn03012 (rxn03012_c0), EC 3.5.99.-
   L-2-Amino-6-oxopimelate → H2O + H+ + tetrahydrodipicolinate  (cytosol)

2. 2,3,4,5-Tetrahydrodipicolinate:NADP+ oxidoreductase (rxn02929_c0), EC 1.3.1.26
   NADPH + H+ + Dihydrodipicolinate → NADP + tetrahydrodipicolinate  (cytosol)

3. UDP-N-acetylmuramoyl-L-alanyl-D-glutamate:(L)-meso-2,6-diaminoheptanedioate gamma-ligase (ADP-forming) (rxn02011_c0), EC 6.3.2.13
   ATP + meso-2,6-Diaminopimelate + UDP-N-acetylmuramoyl-L-alanyl-D-glutamate → ADP + Phosphate + H+ + UDP-N-acetylmuramoyl-L-alanyl-D-gamma-glutamyl-meso-2-6-diaminopimelate  (cytosol)

4. UDP-N-acetylmuramoyl-L-alanyl-D-glutamyl-meso-2,6-diaminoheptanedioate:D-alanyl-D-alanine ligase(ADP-forming) (rxn03164_c0), EC 6.3.2.10, 6.3.2.15
   ATP + Ala-Ala + UDP-N-acetylmuramoyl-L-alanyl-D-gamma-glutamyl-meso-2-6-diaminopimelate → ADP + Phosphate + H+ + UDP-N-acetylmuramoyl-L-alanyl-D-glutamyl-6-carboxy-L-lysyl-D-alanyl- D-alanine  (cytosol)

5. meso-2,6-diaminoheptanedioate carboxy-lyase (L-lysine-forming) (rxn00313_c0), EC 4.1.1.20
   H+ + meso-2,6-Diaminopimelate → CO2 + L-Lysine  (cytosol)